L-methionine biosynthesis via salvage pathway in Neonectria ditissima

Class: Amino-acid biosynthesis. Proteins placed by automatic annotation (unreviewed entries).

Sub-pathway: S-methyl-5-thio-alpha-D-ribose 1-phosphate from S-methyl-5'-thioadenosine (phosphorylase route)
Step 1 of 1: S-methyl-5'-thioadenosine phosphorylase (EC 2.4.2.28). Genes: AK830_g5626 (A0A0P7BIP0)
  S-methyl-5'-thioadenosine + phosphate = 5-(methylsulfanyl)-alpha-D-ribose 1-phosphate + adenine [RHEA:11852]

Sub-pathway: L-methionine from S-methyl-5-thio-alpha-D-ribose 1-phosphate
Step 1 of 6: S-methyl-5-thioribose-1-phosphate isomerase (EC 5.3.1.23). Genes: MRI1 (AK830_g2127, A0A0P7BC67)
  5-(methylsulfanyl)-alpha-D-ribose 1-phosphate = 5-(methylsulfanyl)-D-ribulose 1-phosphate [RHEA:19989]
Step 2 of 6: methylthioribulose 1-phosphate dehydratase (EC 4.2.1.109). Genes: MDE1 (AK830_g12155, A0A0P7ABB3)
  5-(methylsulfanyl)-D-ribulose 1-phosphate = 5-methylsulfanyl-2,3-dioxopentyl phosphate + H2O [RHEA:15549]
Step 5 of 6: acireductone dioxygenase (Fe(2+)-requiring) (EC 1.13.11.54); acireductone dioxygenase (Ni(2+)-requiring) (EC 1.13.11.53). Genes: ADI1 (AK830_g9673, A0A0P7AHI3)
  1,2-dihydroxy-5-(methylsulfanyl)pent-1-en-3-one + O2 = 4-methylsulfanyl-2-oxobutanoate + formate + 2 H(+) [RHEA:24504]
  1,2-dihydroxy-5-(methylsulfanyl)pent-1-en-3-one + O2 = 3-(methylsulfanyl)propanoate + CO + formate + 2 H(+) [RHEA:14161]
